# Cell cycle organisation > cell cycle control > cyclin-dependent regulation > cyclin activities > cyclin (CYL1)

Organism: Physcomitrium patens
Source: MapMan bin assignment (PLAZA 5.0)

Genes assigned to this bin (2):
- LOC112280941 (protein IN CHLOROPLAST ATPASE BIOGENESIS, chloroplastic)
- LOC112290225 (protein IN CHLOROPLAST ATPASE BIOGENESIS, chloroplastic)

Identifier: 13.1.1.1.10
Parent bin: Cell cycle organisation > cell cycle control > cyclin-dependent regulation > cyclin activities
